TGF-beta signaling pathway - Vanessa cardui (painted lady)
KEGG pathway vcd04350
Organism: Vanessa cardui (painted lady) (Eukaryotes > Animals > Insects > Lepidoptera)
Derived from the reference map by orthology, which does not show that the pathway is active here.
Class: Environmental Information Processing > Signal transduction

The transforming growth factor-beta (TGF-beta) family members, which include TGF-betas, activins and bone morphogenetic proteins (BMPs), are structurally related secreted cytokines found in species ranging from worms and insects to mammals. A wide spectrum of cellular functions such as proliferation, apoptosis, differentiation and migration are regulated by TGF-beta family members. TGF-beta family member binds to the Type II receptor and recruits Type I, whereby Type II receptor phosphorylates and activates Type I. The Type I receptor, in turn, phosphorylates receptor-activated Smads ( R-Smads: Smad1, Smad2, Smad3, Smad5, and Smad8). Once phosphorylated, R-Smads associate with the co-mediator Smad, Smad4, and the heteromeric complex then translocates into the nucleus. In the nucleus, Smad complexes activate specific genes through cooperative interactions with other DNA-binding and coactivator (or co-repressor) proteins.

[Interactions and regulation (reference wiring, genes placed by orthology)]
dpp activates tkv/sax.
tkv/sax activates Mad by phosphorylation.
tkv/sax binds LOC124541126.
Actbeta activates tkv/sax.
LOC124532062 inhibits dpp/gbb.
dpp/gbb activates LOC124541126.
sog inhibits dpp/gbb.
Mad activates Med.
LOC124534327 inhibits tkv/sax.
The complex of Med + Mad induces expression of emc.
rl inhibits Mad and Smox.
Smox activates Med.
LOC124534327 inhibits babo.
babo activates Smox by phosphorylation.
Dad inhibits Smox and Mad.
Dad binds Smurf.
Smurf inhibits babo.
The complex of Med + Smox activates the complex of Dp + LOC124533641 + LOC124537293.
The complex of Dp + LOC124533641 + LOC124537293 represses expression of Myc.
The complex of SkpA + Cul1 + Roc1a inhibits Smox.
Snoo binds HDAC1.
The complex of Snoo + HDAC1 inhibits Med.
Achi/124531388 [TGIF1] inhibits Smox.
LOC124537327 inhibits Actbeta.
Actbeta activates LOC124535198.
LOC124534327 inhibits sax.
sax activates Smox by phosphorylation.
Rho1 activates rock1.
mts/LOC124539756 activates S6k by dephosphorylation.

[Genes]
sog (124534066): dorsal-ventral patterning protein Sog-like [K04657]
LOC124532062 (124532062): gremlin-1-like [K23318]
LOC124537327 (124537327): follistatin [K04661]
dpp (124531717): protein decapentaplegic [K04662]
Actbeta (124535727): inhibin beta chain [K22687]
gbb (124531238): protein 60A [K16621]
124537255: thrombospondin type-1 domain-containing protein 4-like [K23377]
124537358: thrombospondin type-1 domain-containing protein 4-like [K23377]
tkv (124536636): bone morphogenetic protein receptor type-1B isoform X1 [K13578; EC 2.7.11.30]
sax (124540223): activin receptor type-1 [K04675; EC 2.7.11.30]
LOC124541126 (124541126): probable serine/threonine-protein kinase DDB_G0278901 [K04671; EC 2.7.11.30]
babo (124543022): TGF-beta receptor type-1 isoform X1 [K04674; EC 2.7.11.30]
LOC124535198 (124535198): activin receptor type-2A-like [K13596; EC 2.7.11.30]
LOC124534327 (124534327): BMP and activin membrane-bound inhibitor homolog [K10162]
Mad (124531967): protein mothers against dpp [K04676]
Smox (124541021): mothers against decapentaplegic homolog 3 [K23605]
Med (124538770): mothers against decapentaplegic homolog 4 isoform X1 [K04501]
Dad (124535054): mothers against decapentaplegic homolog 6 [K04677]
Smurf (124529723): E3 ubiquitin-protein ligase SMURF2 [K04678; EC 2.3.2.26]
Roc1a (124543996): RING-box protein 1A [K03868; EC 2.3.2.32]
Cul1 (124541258): cullin-1 [K03347]
SkpA (124544172): S-phase kinase-associated protein 1 [K03094]
rl (124533423): mitogen-activated protein kinase 1 [K04371; EC 2.7.11.24]
Rho1 (124537608): ras-like GTP-binding protein Rho1 isoform X1 [K04513]
rock1 (124531212): rho-associated protein kinase 2 isoform X1 [K04514; EC 2.7.11.39]
LOC124539756 (124539756): serine/threonine-protein phosphatase PP2A 65 kDa regulatory subunit [K03456]
mts (124536875): serine/threonine-protein phosphatase 2A catalytic subunit beta isoform [K04382; EC 3.1.3.16]
S6k (124533465): ribosomal protein S6 kinase beta-2 [K04688; EC 2.7.11.1]
emc (124536184): protein extra-macrochaetae [K17696]
LOC124537293 (124537293): retinoblastoma-like protein 2 isoform X1 [K04681]
LOC124533641 (124533641): transcription factor E2F5 [K04682]
Dp (124531027): transcription factor Dp-1 isoform X1 [K04683]
nej (124544026): histone lysine acetyltransferase CREBBP isoform X1 [K04498; EC 2.3.1.48]
Snoo (124536983): ski oncogene [K26503]
HDAC1 (124536103): histone deacetylase HDAC1 [K06067; EC 3.5.1.98]
Achi (124537212): iroquois-class homeodomain protein IRX-5-like isoform X1 [K19383]
124531388: BEL1-like homeodomain protein 7 [K19383]
Myc (124536025): myc proto-oncogene protein [K04377]
